A KEGG organism pathway
Organism: Thermococcus thioreducens (Prokaryotes > Archaea > Methanobacteriota > Thermococcus)
Derived from the reference map by orthology, which does not show that the pathway is active here.

Reactions:
  2-Oxoglutarate <=> Succinyl-CoA. 2 Reduced ferredoxin + Succinyl-CoA + CO2 + 2 H+ <=> 2 Oxidized ferredoxin + 2-Oxoglutarate + CoA (R01197, EC 1.2.7.11, 1.2.7.3). Catalysed by 2-oxoglutarate/2-oxoacid ferredoxin oxidoreductase subunit alpha: A3L14_07270, A3L14_05330, A3L14_05355; 2-oxoglutarate/2-oxoacid ferredoxin oxidoreductase subunit beta: A3L14_07275, A3L14_05325, A3L14_05350; 2-oxoglutarate ferredoxin oxidoreductase subunit delta: A3L14_05360; 2-oxoglutarate ferredoxin oxidoreductase subunit gamma: A3L14_05320, A3L14_05345.
  Fumarate <=> (S)-Malate. (S)-Malate <=> Fumarate + H2O (R01082, EC 4.2.1.2). Catalysed by fumarate hydratase subunit alpha: A3L14_10500; fumarate hydratase subunit beta: A3L14_10495.
  Pyruvate <=> Acetyl-CoA. 2 Reduced ferredoxin + Acetyl-CoA + CO2 + 2 H+ <=> 2 Oxidized ferredoxin + Pyruvate + CoA (R01196, EC 1.2.7.1, 1.2.7.11). Catalysed by pyruvate ferredoxin oxidoreductase alpha subunit: porA (A3L14_10600); pyruvate ferredoxin oxidoreductase beta subunit: A3L14_10605; pyruvate ferredoxin oxidoreductase delta subunit: porD (A3L14_10595); 2-oxoglutarate/2-oxoacid ferredoxin oxidoreductase subunit alpha: A3L14_07270, A3L14_05330, A3L14_05355; 2-oxoglutarate/2-oxoacid ferredoxin oxidoreductase subunit beta: A3L14_07275, A3L14_05325, A3L14_05350; 2-oxoisovalerate/pyruvate ferredoxin oxidoreductase gamma subunit: A3L14_10575.
  Oxaloacetate => Phosphoenolpyruvate. GTP + Oxaloacetate <=> GDP + Phosphoenolpyruvate + CO2 (R00431, EC 4.1.1.32). Catalysed by phosphoenolpyruvate carboxykinase (GTP): A3L14_03550.
  Oxaloacetate => Phosphoenolpyruvate. ITP + Oxaloacetate <=> IDP + Phosphoenolpyruvate + CO2 (R00726, EC 4.1.1.32). Catalysed by phosphoenolpyruvate carboxykinase (GTP): A3L14_03550.
  Pyruvate => Oxaloacetate. ATP + Pyruvate + HCO3- <=> ADP + Orthophosphate + Oxaloacetate (R00344, EC 6.4.1.1). Catalysed by pyruvate carboxylase subunit B: A3L14_07510.

Compounds on the reference map, across all species:
Pyruvate; Acetyl-CoA; 2-Oxoglutarate; Oxaloacetate; Succinate; Thiamin diphosphate; Phosphoenolpyruvate; Succinyl-CoA; Fumarate; (S)-Malate; Citrate; Isocitrate; cis-Aconitate; 2-(alpha-Hydroxyethyl)thiamine diphosphate; Oxalosuccinate; 3-Carboxy-1-hydroxypropyl-ThPP; Enzyme N6-(lipoyl)lysine; Enzyme N6-(dihydrolipoyl)lysine; [Dihydrolipoyllysine-residue succinyltransferase] S-succinyldihydrolipoyllysine; [Dihydrolipoyllysine-residue acetyltransferase] S-acetyldihydrolipoyllysine

The pathway described above: Citrate cycle (TCA cycle) - Thermococcus thioreducens
KEGG pathway ttd00020
Class: Metabolism > Carbohydrate metabolism

The citrate cycle (TCA cycle, Krebs cycle) is an important aerobic pathway for the final steps of the oxidation of carbohydrates and fatty acids. The cycle starts with acetyl-CoA, the activated form of acetate, derived from glycolysis and pyruvate oxidation for carbohydrates and from beta oxidation of fatty acids. The two-carbon acetyl group in acetyl-CoA is transferred to the four-carbon compound of oxaloacetate to form the six-carbon compound of citrate. In a series of reactions two carbons in citrate are oxidized to CO2 and the reaction pathway supplies NADH for use in the oxidative phosphorylation and other metabolic processes. The pathway also supplies important precursor metabolites including 2-oxoglutarate. At the end of the cycle the remaining four-carbon part is transformed back to oxaloacetate. According to the genome sequence data, many organisms seem to lack genes for the full cycle, but contain genes for specific segments.

Modules complete in this genome:
  Gluconeogenesis, oxaloacetate => fructose-6P (M00003)
  Pyruvate oxidation, pyruvate => acetyl-CoA (M00307)

Related pathways:
  Glycolysis / Gluconeogenesis; Fatty acid biosynthesis; Fatty acid degradation; Oxidative phosphorylation; Arginine biosynthesis; Alanine, aspartate and glutamate metabolism; Valine, leucine and isoleucine degradation; Tyrosine metabolism; D-Amino acid metabolism; Glyoxylate and dicarboxylate metabolism
